S-adenosyl-L-methionine biosynthesis in Chrysolophus pictus

Class: Amino-acid biosynthesis. Proteins placed by automatic annotation (unreviewed entries).

Sub-pathway: S-adenosyl-L-methionine from L-methionine
Step 1 of 1: methionine adenosyltransferase (EC 2.5.1.6). Genes: ENSCPIG00010005518.1 (A0A8C3L9J8)
  L-methionine + ATP + H2O = S-adenosyl-L-methionine + phosphate + diphosphate [RHEA:21080]

Not placed at a step:
Other members. Genes: ENSCPIG00010005526.1 (A0A8C3L9F9)
